Quorum sensing - Micromonospora tulbaghiae
KEGG pathway mtua02024
Organism: Micromonospora tulbaghiae (Prokaryotes > Bacteria > Actinomycetota > Micromonospora)
Projected from a reference pathway through KEGG orthologs, so not all of it need apply to this organism.
Class: Cellular Processes > Cellular community - prokaryotes

## Genes
CSH63_02540: anthranilate synthase component I [K01657; EC 4.1.3.27]
CSH63_12120: 2-amino-4-deoxychorismate synthase [K01657; EC 4.1.3.27]
CSH63_12125: aminodeoxychorismate/anthranilate synthase component II [K01658; EC 4.1.3.27]
CSH63_22190: peptidase M23 [K08642; EC 3.4.24.-]
CSH63_02120: 3-deoxy-7-phosphoheptulonate synthase class II [K01626; EC 2.5.1.54]
CSH63_32730: 3-deoxy-7-phosphoheptulonate synthase [K01626; EC 2.5.1.54]
CSH63_03790: chorismate-binding protein [K13063; EC 2.6.1.86]
CSH63_21140: phenazine biosynthesis protein PhzF [K06998; EC 5.3.3.17]
CSH63_22280: DNA-binding response regulator [K07667]
CSH63_02725: branched chain amino acid ABC transporter substrate-binding protein [K01999]
CSH63_05190: hypothetical protein [K01999]
CSH63_07215: ABC transporter substrate-binding protein [K01999]
CSH63_20535: ABC transporter substrate-binding protein [K01999]
CSH63_24550: branched-chain amino acid ABC transporter substrate-binding protein [K01999]
CSH63_26475: ABC transporter substrate-binding protein [K01999]
CSH63_29440: amino acid ABC transporter substrate-binding protein [K01999]
CSH63_30105: ABC transporter substrate-binding protein [K01999]
CSH63_02730: branched-chain amino acid ABC transporter permease [K01997]
CSH63_05195: hypothetical protein [K01997]
CSH63_07205: branched-chain amino acid ABC transporter permease [K01997]
CSH63_29455: branched-chain amino acid ABC transporter permease [K01997]
CSH63_02735: branched-chain amino acid ABC transporter permease [K01998]
CSH63_05200: hypothetical protein [K01998]
CSH63_07210: branched-chain amino acid ABC transporter permease [K01998]
CSH63_29460: branched-chain amino acid ABC transporter permease [K01998]
CSH63_02740: ABC transporter ATP-binding protein [K01995]
livG (CSH63_05205): high-affinity branched-chain amino acid ABC transporter ATP-binding protein LivG [K01995]
CSH63_07195: ABC transporter ATP-binding protein [K01995]
CSH63_29445: ABC transporter ATP-binding protein [K01995]
CSH63_02745: ABC transporter ATP-binding protein [K01996]
CSH63_05210: ABC transporter ATP-binding protein [K01996]
CSH63_07200: ABC transporter ATP-binding protein [K01996]
CSH63_29450: ABC transporter ATP-binding protein [K01996]
CSH63_21775: hypothetical protein [K13075; EC 3.1.1.81]
CSH63_07310: pectate lyase [K01728; EC 4.2.2.2]
CSH63_10090: pectate lyase [K01728; EC 4.2.2.2]
CSH63_08280: peptidase M4 family protein [K20273]
CSH63_01950: long-chain fatty acid--CoA ligase [K01897; EC 6.2.1.3]
CSH63_02480: long-chain fatty acid--CoA ligase [K01897; EC 6.2.1.3]
CSH63_11260: long-chain fatty acid--CoA ligase [K01897; EC 6.2.1.3]
CSH63_29095: AMP-dependent synthetase [K01897; EC 6.2.1.3]
CSH63_02010: Crp/Fnr family transcriptional regulator [K10914]
CSH63_06125: cyclic nucleotide-binding protein [K10914]
CSH63_27805: Crp/Fnr family transcriptional regulator [K10914]
CSH63_15660: beta-mannosidase [K01218; EC 3.2.1.78]
CSH63_07010: GTP cyclohydrolase [K01497; EC 3.5.4.25]
CSH63_03950: hypothetical protein [K11752; EC 3.5.4.26, 1.1.1.193]
CSH63_04345: hypothetical protein [K11752; EC 3.5.4.26, 1.1.1.193]
ribD (CSH63_12975): riboflavin biosynthesis protein RibD [K11752; EC 3.5.4.26, 1.1.1.193]
CSH63_12940: hypothetical protein [K09936]
CSH63_20150: hypothetical protein [K09936]
CSH63_30430: peptide ABC transporter substrate-binding protein [K15580]
CSH63_30560: 4-phytase [K15580]
CSH63_30435: ABC transporter permease [K15581]
CSH63_30555: ABC transporter permease [K15581]
CSH63_30440: peptide ABC transporter permease [K15582]
CSH63_30550: peptide ABC transporter permease [K15582]
CSH63_30445: methionine ABC transporter ATP-binding protein [K15583]
CSH63_30545: ABC transporter ATP-binding protein [K15583]
CSH63_30450: peptide ABC transporter ATP-binding protein [K10823]
CSH63_30540: peptide ABC transporter ATP-binding protein [K10823]
CSH63_04490: hypothetical protein [K02035]
CSH63_05385: ABC transporter substrate-binding protein [K02035]
CSH63_05920: hypothetical protein [K02035]
CSH63_06245: ABC transporter substrate-binding protein [K02035]
CSH63_08685: ABC transporter substrate-binding protein [K02035]
CSH63_09600: peptide ABC transporter substrate-binding protein [K02035]
CSH63_09675: ABC transporter substrate-binding protein [K02035]
CSH63_15070: ABC transporter substrate-binding protein [K02035]
CSH63_22225: 4-phytase [K02035]
CSH63_27550: ABC transporter substrate-binding protein [K02035]
CSH63_30780: ABC transporter substrate-binding protein [K02035]
CSH63_04555: hypothetical protein [K02033]
CSH63_05395: ABC transporter permease [K02033]
CSH63_05915: glutathione ABC transporter permease GsiC [K02033]
CSH63_06250: ABC transporter permease [K02033]
CSH63_08690: ABC transporter permease [K02033]
CSH63_09610: ABC transporter permease [K02033]
CSH63_09670: glutathione ABC transporter permease GsiC [K02033]
CSH63_11785: ABC transporter permease [K02033]
CSH63_15065: peptide ABC transporter permease [K02033]
CSH63_22220: ABC transporter permease [K02033]
CSH63_27555: ABC transporter permease [K02033]
CSH63_30775: ABC transporter permease [K02033]
CSH63_04560: hypothetical protein [K02034]
CSH63_05390: peptide ABC transporter permease [K02034]
CSH63_05910: hypothetical protein [K02034]
CSH63_06255: ABC transporter permease [K02034]
CSH63_08680: ABC transporter permease [K02034]
CSH63_09615: peptide ABC transporter permease [K02034]
CSH63_09665: ABC transporter permease [K02034]
CSH63_11780: ABC transporter [K02031]
CSH63_15060: ABC transporter permease [K02034]
CSH63_22215: ABC transporter permease [K02034]
CSH63_27560: ABC transporter permease [K02034]
CSH63_04565: peptide ABC transporter ATP-binding protein [K02031]
CSH63_05400: peptide ABC transporter ATP-binding protein [K02031]
CSH63_05895: peptide ABC transporter ATP-binding protein [K02031]
CSH63_06260: ABC transporter ATP-binding protein [K02031]
CSH63_08695: peptide ABC transporter ATP-binding protein [K02031]
CSH63_09620: dipeptide/oligopeptide/nickel ABC transporter ATP-binding protein [K02031]
CSH63_09660: dipeptide/oligopeptide/nickel ABC transporter ATP-binding protein [K02031]
CSH63_15055: glutathione ABC transporter ATP-binding protein [K02031]
CSH63_22210: peptide ABC transporter ATP-binding protein [K02031]
CSH63_27565: dipeptide/oligopeptide/nickel ABC transporter ATP-binding protein [K02031]
CSH63_30760: peptide ABC transporter ATP-binding protein [K02031]
CSH63_08700: dipeptide/oligopeptide/nickel ABC transporter ATP-binding protein [K02032]
CSH63_09605: dipeptide/oligopeptide/nickel ABC transporter ATP-binding protein [K02032]
CSH63_09655: oligopeptide ABC transporter ATP-binding protein [K02032]
CSH63_27570: dipeptide/oligopeptide/nickel ABC transporter ATP-binding protein [K02032]
CSH63_30765: dipeptide/oligopeptide/nickel ABC transporter ATP-binding protein [K02032]
CSH63_26155: hypothetical protein [K03217]
CSH63_31450: hypothetical protein [K03217]
CSH63_29760: preprotein translocase subunit SecE [K03073]
CSH63_02985: preprotein translocase subunit SecG [K03075]
CSH63_29945: preprotein translocase subunit SecY [K03076]
yajC (CSH63_13285): preprotein translocase subunit YajC [K03210]
secA2 (CSH63_10700): accessory Sec system translocase SecA2 [K03070; EC 7.4.2.8]
CSH63_19420: preprotein translocase subunit SecA [K03070; EC 7.4.2.8]
CSH63_17350: signal recognition particle-docking protein FtsY [K03110]
CSH63_17325: signal recognition particle protein [K03106; EC 3.6.5.4]
CSH63_04335: lantibiotic dehydratase [K20483; EC 3.13.2.4]
CSH63_04330: lanthionine synthetase [K20484; EC 3.13.2.4]
CSH63_21335: lanthionine synthetase [K20484; EC 3.13.2.4]
CSH63_28285: serine protease [K20486; EC 3.4.21.-]
CSH63_11790: peptide ABC transporter substrate-binding protein
